RNA processing > organelle machinery > RNA modification > C-to-U RNA editing > PPR-type RNA editing factor activities > RNA editing factor (DEK36)
Davidia involucrata, MapMan bin assignment (PLAZA 5.0)

Identifier: 16.11.3.3.4.36
Parent bin: RNA processing > organelle machinery > RNA modification > C-to-U RNA editing > PPR-type RNA editing factor activities

Genes assigned to this bin (1):
- Dinv13648
